# RNA processing > pre-mRNA splicing > U12-type-intron-specific minor spliceosome

Organism: Lupinus albus
Source: MapMan bin assignment (PLAZA 5.0)

RNA processing > pre-mRNA splicing > U12-type-intron-specific minor spliceosome > U11 small nuclear ribonucleoprotein particle (snRNP) (3):
- Lalb_Chr21g0311331
- Lalb_Chr17g0335931
- Lalb_Chr19g0138411

RNA processing > pre-mRNA splicing > U12-type-intron-specific minor spliceosome > U11/U12 small nuclear ribonucleoprotein particle (snRNP) (4):
- Lalb_Chr18g0048181
- Lalb_Chr14g0364381
- Lalb_Chr02g0147641
- Lalb_Chr19g0139341

RNA processing > pre-mRNA splicing > U12-type-intron-specific minor spliceosome > splicing factor (RBM48) (1):
- Lalb_Chr12g0210051

Identifier: 16.2.4
Parent bin: RNA processing > pre-mRNA splicing
Child terms with annotated genes: RNA processing > pre-mRNA splicing > U12-type-intron-specific minor spliceosome > U11 small nuclear ribonucleoprotein particle (snRNP) (3); RNA processing > pre-mRNA splicing > U12-type-intron-specific minor spliceosome > U11/U12 small nuclear ribonucleoprotein particle (snRNP) (4); RNA processing > pre-mRNA splicing > U12-type-intron-specific minor spliceosome > splicing factor (RBM48) (1)
